Organism: Rhabdonatronobacter sediminivivens. Proteins placed by automatic annotation (unreviewed entries).

Sub-pathway: CO(2) and formate from oxalate
Step 1 of 2: formyl-CoA transferase (EC 2.8.3.16). Genes: frc (HUK65_12265, A0A7Z0I0P3)
  formyl-CoA + oxalate = oxalyl-CoA + formate [RHEA:16545]

Pathway: oxalate degradation (metabolic intermediate degradation) in Rhabdonatronobacter sediminivivens.
